Organism: Nitratiruptor SB155-2, genome GCF_000010325.1 (Campylobacterota); 4 of 11 orthologous groups of one pathway present.

- SsnA, Cytosine deaminase (COG0402; EC 3.5.4.1): NIS_RS02325 (WP_012081806.1, 405 aa)
- Upp, Uracil phosphoribosyltransferase (COG0035; EC 2.4.2.9): NIS_RS09385 (WP_012083132.1, 208 aa)
- NrdB, Ribonucleotide reductase beta subunit (COG0208; EC 1.17.4.1): NIS_RS00245 (WP_011979591.1, 341 aa)
- NrdA, Ribonucleotide reductase alpha subunit (COG0209; EC 1.17.4.1): NIS_RS00280 (WP_011979596.1, 789 aa), NIS_RS04435 (WP_012082189.1, 650 aa)
Not found in this genome: Cdd (COG0295), PyrR (COG2065), Udk (COG0572), DeoA (COG0213), Tdk (COG1435), Udp (COG2820), URH1 (COG1957)

Pathway or system: Pyrimidine salvage.
